Folate transport and metabolism - Enterobacter chengduensis
KEGG pathway echg04981
Organism: Enterobacter chengduensis (Prokaryotes > Bacteria > Enterobacteria > Enterobacter)
The steps and any description are KEGG's general ones. This genome's genes are matched to them by orthology.
Class: Organismal Systems > Digestive system

[Genes]
  FY206_20350: 5-formyltetrahydrofolate cyclo-ligase [K01934; EC 6.3.3.2]
  folA (FY206_04075): type 3 dihydrofolate reductase [K00287; EC 1.5.1.3]
  FY206_18350: serine hydroxymethyltransferase [K00600; EC 2.1.2.1]
  thyA (FY206_19815): thymidylate synthase [K00560; EC 2.1.1.45]
  mmuM (FY206_05915): homocysteine S-methyltransferase [K00547; EC 2.1.1.10]
  metH (FY206_01285): methionine synthase [K00548; EC 2.1.1.13]
